A KEGG organism pathway
Organism: Oscillibacter valericigenes (Prokaryotes > Bacteria > Clostridia > Oscillibacter)
The steps and any description are KEGG's general ones. This genome's genes are matched to them by orthology.

[Reaction sequence 1 (genes listed for only part of it)]
(1) Pyruvate => (R)-2-Methylmalate. Reaction R07399. No gene is listed for this step.
(2) (R)-2-Methylmalate <=> 2-Methylmaleate. (R)-2-Methylmalate <=> 2-Methylmaleate + H2O (R03896, EC 4.2.1.35). Catalysed by 3-isopropylmalate/(R)-2-methylmalate dehydratase large subunit: leuC (OBV_43910); 3-isopropylmalate/(R)-2-methylmalate dehydratase small subunit: leuD (OBV_43900).
(3) 2-Methylmaleate <=> D-erythro-3-Methylmalate. 2-Methylmaleate + H2O <=> D-erythro-3-Methylmalate (R03898, EC 4.2.1.35). Catalysed by 3-isopropylmalate/(R)-2-methylmalate dehydratase large subunit: leuC; 3-isopropylmalate/(R)-2-methylmalate dehydratase small subunit: leuD.
(4) D-erythro-3-Methylmalate <=> 2-Oxobutanoate. 2-Oxobutanoate + CO2 + NADH + H+ <=> D-erythro-3-Methylmalate + NAD+ (R00994, EC 1.1.1.85). Catalysed by 3-isopropylmalate dehydrogenase: leuB (OBV_43890).

[Further reactions]
Pyruvate => (S)-2-Acetolactate. (S)-2-Acetolactate + CO2 <=> 2 Pyruvate (R00226, EC 2.2.1.6). Catalysed by acetolactate synthase I/II/III large subunit: ilvB (OBV_15910), ilvB (OBV_35520).

The pathway described above: C5-Branched dibasic acid metabolism - Oscillibacter valericigenes
KEGG pathway ova00660
Class: Metabolism > Carbohydrate metabolism
